alpha-Linolenic acid metabolism - Chryseobacterium capnotolerans
KEGG pathway ccao00592
Organism: Chryseobacterium capnotolerans (Prokaryotes > Bacteria > Bacteroidota > Chryseobacterium)
The steps and any description are KEGG's general ones. This genome's genes are matched to them by orthology.
Class: Metabolism > Lipid metabolism

## Reactions
3-Oxo-OPC8-CoA => OPC6-CoA. OPC6-CoA + Acetyl-CoA <=> CoA + 3-Oxo-OPC8-CoA (R07891, EC 2.3.1.16). Catalysed by acetyl-CoA acyltransferase: H5J24_10825.
3-Oxo-OPC6-CoA => OPC4-CoA. OPC4-CoA + Acetyl-CoA <=> CoA + 3-Oxo-OPC6-CoA (R07895, EC 2.3.1.16). Catalysed by acetyl-CoA acyltransferase: H5J24_10825.
3-Oxo-OPC4-CoA => (+)-7-Isojasmonic acid CoA. (+)-7-Isojasmonic acid CoA + Acetyl-CoA <=> CoA + 3-Oxo-OPC4-CoA (R07899, EC 2.3.1.16). Catalysed by acetyl-CoA acyltransferase: H5J24_10825.
